Galactose metabolism in Zygosaccharomyces bailii CLIB 213

Class: Carbohydrate metabolism. Proteins placed by automatic annotation (unreviewed entries).

Member: galactokinase (EC 2.7.1.6). Genes: BN860_08834g (A0A8J2X814)
  alpha-D-galactose + ATP = alpha-D-galactose 1-phosphate + ADP + H(+) [RHEA:13553]
